Peptidyl-diphthamide biosynthesis in Acidianus brierleyi

Class: Protein modification. Proteins placed by automatic annotation (unreviewed entries).

Member: diphthine synthase (EC 2.1.1.98). Genes: dphB (DFR85_10815, A0A2U9IGF9)
  2-[(3S)-amino-3-carboxypropyl]-L-histidyl-[translation elongation factor 2] + 3 S-adenosyl-L-methionine = diphthine-[translation elongation factor 2] + 3 S-adenosyl-L-homocysteine + 3 H(+) [RHEA:36415]
Member: 2-(3-amino-3-carboxypropyl)histidine synthase (EC 2.5.1.108). Genes: dph2 (DFR85_09860, A0A2U9IFN3)
  L-histidyl-[translation elongation factor 2] + S-adenosyl-L-methionine = 2-[(3S)-amino-3-carboxypropyl]-L-histidyl-[translation elongation factor 2] + S-methyl-5'-thioadenosine + H(+) [RHEA:36783]
